Organism: Pedobacter soli. Proteins placed by automatic annotation (unreviewed entries).

Sub-pathway: GDP-L-fucose from GDP-alpha-D-mannose
Step 2 of 2: GDP-L-fucose synthase (EC 1.1.1.271). Genes: fcl (SAMN04488024_103100, A0A1G6PN29)
  GDP-beta-L-fucose + NADP(+) = GDP-4-dehydro-alpha-D-rhamnose + NADPH + H(+) [RHEA:18885]

Pathway: GDP-L-fucose biosynthesis via de novo pathway (nucleotide-sugar biosynthesis) in Pedobacter soli.
